A KEGG organism pathway
Organism: Cololabis saira (Pacific saury) (Eukaryotes > Animals > Fishes > other Teleostei)
Derived from the reference map by orthology, which does not show that the pathway is active here.

Interactions and regulation (reference wiring, genes placed by orthology)
- Key: -> activation, -| inhibition, => induced expression, =| repressed expression, --- binding, -+- dissociation, ..> indirect effect, -/- lost interaction, ... state change.
- pex1 is linked to pex6 (relation type not given)
- pex7/133464836 [PEX7] is linked to pex5/pex5la/133453170 [PEX5] (relation type not given)
- pex5/pex5la/133453170 [PEX5] is linked to pex14 (relation type not given)
- pex13 is linked to pex14 (relation type not given)

Genes
- 133421662: isocitrate dehydrogenase [NADP], mitochondrial-like [K00031; EC 1.1.1.42]
- idh2 (133444252): isocitrate dehydrogenase [NADP], mitochondrial [K00031; EC 1.1.1.42]
- idh1 (133445791): isocitrate dehydrogenase [NADP] cytoplasmic [K00031; EC 1.1.1.42]
- xdh (133451732): xanthine dehydrogenase/oxidase [K00106; EC 1.17.1.4, 1.17.3.2]
- 133419974: peroxisomal acyl-coenzyme A oxidase 3-like [K00232; EC 1.3.3.6]
- acox3 (133420373): peroxisomal acyl-coenzyme A oxidase 3 [K00232; EC 1.3.3.6]
- 133448586: peroxisomal acyl-coenzyme A oxidase 1-like isoform X1 [K00232; EC 1.3.3.6]
- 133449824: peroxisomal acyl-coenzyme A oxidase 1-like isoform X1 [K00232; EC 1.3.3.6]
- ddo (133462417): D-aspartate oxidase [K00272; EC 1.4.3.1]
- 133450479: D-amino-acid oxidase [K00273; EC 1.4.3.3]
- pipox (133441418): sarcosine oxidase / L-pipecolate oxidase [K00306; EC 1.5.3.1, 1.5.3.7]
- paox (133463263): N1-acetylpolyamine oxidase [K00308; EC 1.5.3.13]
- phyh (133423851): phytanoyl-CoA hydroxylase [K00477; EC 1.14.11.18]
- 133452364: carnitine O-acetyltransferase-like [K00624; EC 2.3.1.7]
- cratb (133461312): carnitine O-acetyltransferase b [K00624; EC 2.3.1.7]
- gnpat (133418632): glyceronephosphate O-acyltransferase [K00649; EC 2.3.1.42]
- gnpat2 (133464648): glyceronephosphate O-acyltransferase [K00649; EC 2.3.1.42]
- 133448682: bile acid-CoA:amino acid N-acyltransferase [K00659; EC 2.3.1.65, 3.1.2.27, 3.1.2.2]
- agps (133445921): alkyldihydroxyacetonephosphate synthase [K00803; EC 2.5.1.26]
- agxtb (133452711): alanine--glyoxylate and serine--pyruvate aminotransferase b [K00830; EC 2.6.1.44, 2.6.1.45, 2.6.1.51]
- agxta (133458059): alanine--glyoxylate and serine--pyruvate aminotransferase a [K00830; EC 2.6.1.44, 2.6.1.45, 2.6.1.51]
- mvk (133450470): mevalonate kinase [K00869; EC 2.7.1.36]
- mlycd (133443956): malonyl-CoA decarboxylase, mitochondrial [K01578; EC 4.1.1.9]
- hmgcl (133461901): hydroxymethylglutaryl-CoA lyase [K01640; EC 4.1.3.4]
- hmgcll1 (133463589): hydroxymethylglutaryl-CoA lyase [K01640; EC 4.1.3.4]
- amacr (133454936): alpha-methylacyl-CoA racemase [K01796; EC 5.1.99.4]
- acsl5 (133419888): long-chain-fatty-acid--CoA ligase 5 [K01897; EC 6.2.1.3]
- acsl1a (133433964): long-chain-fatty-acid--CoA ligase 1a isoform X1 [K01897; EC 6.2.1.3]
- acsl3a (133441461): long-chain-fatty-acid--CoA ligase 3a [K01897; EC 6.2.1.3]
- acsl4a (133447222): long-chain-fatty-acid--CoA ligase 4 [K01897; EC 6.2.1.3]
- acsl2 (133450353): long-chain-fatty-acid--CoA ligase 1 isoform X1 [K01897; EC 6.2.1.3]
- acsl3b (133452676): long-chain-fatty-acid--CoA ligase 3b [K01897; EC 6.2.1.3]
- acsl6 (133460029): long-chain-fatty-acid--CoA ligase 6 isoform X1 [K01897; EC 6.2.1.3]
- nudt13 (133418887): NAD+ diphosphatase [K03426; EC 3.6.1.22]
- nudt12 (133451340): NAD+ diphosphatase [K03426; EC 3.6.1.22]
- cat (133443693): catalase [K03781; EC 1.11.1.6]
- sod2 (133464877): superoxide dismutase, Fe-Mn family [K04564; EC 1.15.1.1]
- sod1 (133459341): superoxide dismutase, Cu-Zn family [K04565; EC 1.15.1.1]
- abcd1 (133456968): ATP-binding cassette sub-family D member 1 [K05675; EC 7.6.2.4]
- 133423845: ATP-binding cassette sub-family D member 2-like [K05676; EC 7.6.2.4]
- abcd3a (133423328): ATP-binding cassette sub-family D member 3a [K05677; EC 7.6.2.4]
- abcd4 (133464665): ATP-binding cassette sub-family D member 4 isoform X1 [K05678; EC 7.6.2.8]
- crot (133431655): carnitine O-octanoyltransferase [K05940; EC 2.3.1.137]
- pex2 (133423058): peroxin-2 [K06664; EC 2.3.2.27, 2.3.2.36]
- acaa1 (133446073): acetyl-CoA acyltransferase 1 [K07513; EC 2.3.1.16]
- ehhadh (133446002): peroxisomal bifunctional enzyme [K07514; EC 4.2.1.17, 1.1.1.35, 5.3.3.8]
- pecr (133452134): peroxisomal trans-2-enoyl-CoA reductase [K07753; EC 1.3.1.38]
- ephx2 (133429860): bifunctional epoxide hydrolase 2 [K08726; EC 3.3.2.10, 3.1.3.76]
- 133439060: bifunctional epoxide hydrolase 2-like [K08726; EC 3.3.2.10, 3.1.3.76]
- 133420067: long-chain fatty acid transport protein 2-like [K08746; EC 6.2.1.-, 6.2.1.3]
- 133444109: long-chain fatty acid transport protein 2-like [K08746; EC 6.2.1.-, 6.2.1.3]
- 133459959: long-chain fatty acid transport protein 2-like [K08746; EC 6.2.1.-, 6.2.1.3]
- scp2a (133452105): sterol carrier protein 2 [K08764; EC 2.3.1.176]
- dhrs4 (133419965): dehydrogenase/reductase SDR family member 4 [K11147; EC 1.1.-.-]
- prdx5 (133459774): peroxiredoxin 5 [K11187; EC 1.11.1.24]
- hao1 (133422226): (S)-2-hydroxy-acid oxidase [K11517; EC 1.1.3.15]
- hao2 (133445834): (S)-2-hydroxy-acid oxidase [K11517; EC 1.1.3.15]
- acot8 (133449574): acyl-CoA thioesterase 8 [K11992; EC 3.1.2.27]
- hacl1 (133429710): 2-hydroxyacyl-CoA lyase [K12261; EC 4.1.2.63]
- hsd17b4 (133450638): (3R)-3-hydroxyacyl-CoA dehydrogenase / 3a,7a,12a-trihydroxy-5b-cholest-24-enoyl-CoA hydratase / enoyl-CoA hydratase 2 [K12405; EC 1.1.1.-, 4.2.1.107, 4.2.1.119]
- ech1 (133441983): Delta3,5-Delta2,4-dienoyl-CoA isomerase [K12663; EC 5.3.3.21]
- decr2 (133418950): 2,4-dienoyl-CoA reductase [(3E)-enoyl-CoA-producing], peroxisomal [K13237; EC 1.3.1.124]
- eci2 (133423720): Delta3-Delta2-enoyl-CoA isomerase [K13239; EC 5.3.3.8]
- pmvk (133424879): phosphomevalonate kinase [K13273; EC 2.7.4.2]
- prdx2 (133447271): peroxiredoxin-2 [K13279; EC 1.11.1.24]
- prdx1 (133453075): peroxiredoxin-1 [K13279; EC 1.11.1.24]
- 133441052: glutathione S-transferase kappa 1-like [K13299; EC 2.5.1.18]
- pex3 (133464513): peroxin-3 [K13336]
- pex19 (133452537): peroxin-19 [K13337]
- pex1 (133461563): peroxin-1 [K13338; EC 3.6.4.-]
- pex6 (133450398): peroxin-6 [K13339; EC 3.6.4.-]
- pex7 (133464671): peroxin-7 [K13341]
- 133464836: peroxin-7 [K13341]
- pex5 (133435113): peroxin-5 [K13342]
- 133453170: peroxin-5 [K13342]
- pex5la (133458461): peroxin-5 [K13342]
- pex14 (133457293): peroxin-14 [K13343]
- pex13 (133463863): peroxin-13 [K13344]
- pex12 (133421450): peroxin-12 [K13345]
- pex10 (133456298): peroxin-10 [K13346; EC 2.3.2.27]
- pxmp2 (133451065): peroxisomal membrane protein 2 [K13347]
- mpv17l2 (133458555): protein Mpv17 [K13348]
- mpv17 (133464457): protein Mpv17 [K13348]
- mpv17l (133421694): Mpv17-like protein [K13349]
- si:ch211-120k19.1 (133441036): Mpv17-like protein [K13349]
- pxmp4 (133449281): peroxisomal membrane protein 4 [K13350]
- pex11a (133444256): peroxisomal membrane protein 11A [K13351]
- pex11b (133461224): peroxisomal membrane protein 11B [K13352]
- pex11g (133458540): peroxisomal membrane protein 11C isoform X1 [K13353]
- slc25a17l (133421466): peroxisomal membrane protein PMP34 [K13354]
- slc25a17 (133421772): peroxisomal membrane protein PMP34 isoform X1 [K13354]
- nudt19 (133421312): acyl-coenzyme A diphosphatase NUDT19, mitochondrial [K13355; EC 3.6.1.77]
- si:dkey-97m3.1 (133424007): alcohol-forming fatty acyl-CoA reductase [K13356; EC 1.2.1.84]
- far1 (133443879): alcohol-forming fatty acyl-CoA reductase [K13356; EC 1.2.1.84]
- nudt7 (133444339): peroxisomal coenzyme A diphosphatase NUDT7 [K17879; EC 3.6.1.77]

Name of this pathway: Peroxisome - Cololabis saira (Pacific saury)
KEGG pathway csai04146
Class: Cellular Processes > Transport and catabolism
